L-valine degradation in Erinaceus europaeus

Class: Amino-acid degradation. Proteins placed by automatic annotation (unreviewed entries).

Member: 3-hydroxyisobutyrate dehydrogenase (EC 1.1.1.31). Genes: HIBADH (A0A1S2ZMK1), LOC103107162 (A0A1S3W2F0)
  3-hydroxy-2-methylpropanoate + NAD(+) = 2-methyl-3-oxopropanoate + NADH + H(+) [RHEA:17681]
Member: 3-hydroxyisobutyryl-CoA hydrolase (EC 3.1.2.4). Genes: HIBCH (A0A1S3WIP8)
  3-hydroxy-2-methylpropanoyl-CoA + H2O = 3-hydroxy-2-methylpropanoate + CoA + H(+) [RHEA:20888]
